Lysine degradation in unclassified Lachnospiraceae (metagenomic species pangenome msp_0433)
Subsystem of Gut microbiome atlas model msp_0433, a genome-scale metabolic model of unclassified Lachnospiraceae (metagenomic species pangenome msp_0433). It holds 4 reactions.
The model file names no subsystems; reactions are grouped by the subsystem or pathway that their identifiers have in BiGG, VMH, KEGG or MetaCyc, so a group may be only a fragment of its pathway.

1. L-Lysine carboxy-lyase, EC 4.1.1.18
   L-Lysine + H+ -> CO2 + Cadaverine  (cytosol)

2. 4-Trimethylammoniobutanal:NAD+ 1-oxidoreductase, EC 1.2.1.3, 1.2.1.47
   H2O + NAD + 4-Trimethylammoniobutanal -> NADH + 2 H+ + gamma-butyrobetaine  (cytosol)

3. 5,10-Methylenetetrahydrofolate:glycine hydroxymethyltransferase, EC 2.1.2.1, 4.1.2.-
   Glycine + 4-Trimethylammoniobutanal <-> 3-Hydroxy-N6,N6,N6-trimethyl-L-lysine  (cytosol)

4. L-erythro-3,5-diaminohexanoate:NAD+ oxidoreductase (deaminating), EC 1.4.1.11
   NADH + NH3 + H+ + (S)-5-Amino-3-oxohexanoate -> H2O + NAD + (3S,5S)-3,5-Diaminocaproate  (cytosol)